Pentose and glucuronate interconversion in Garciella nitratireducens DSM 15102

Class: Carbohydrate metabolism. Proteins placed by automatic annotation (unreviewed entries).

Member: glucuronate isomerase (EC 5.3.1.12). Genes: uxaC (SAMN02745973_01915, A0A1T4P3L6)
  D-glucuronate = D-fructuronate [RHEA:13049]
  aldehydo-D-galacturonate = keto-D-tagaturonate [RHEA:27702]
Member: mannonate dehydratase (EC 4.2.1.8). Genes: uxuA (SAMN02745973_01916, A0A1T4P5F1)
  D-mannonate = 2-dehydro-3-deoxy-D-gluconate + H2O [RHEA:20097]
